Phytic acid biosynthesis

Organism: Arabidopsis lyrata
Source: Plant Reactome R-ALY-9640027; GO: myo-inositol hexakisphosphate biosynthetic process (GO:0010264)

Inferred computationally, by protein orthology, from the curated rice pathway; names of forms and residue numbers follow that pathway's proteins.

Part of: Secondary metabolism
Child pathways:
- Phytic acid biosynthesis (lipid-independent)

Genes (sub-pathways included) (8): LOC9302957, LOC9303232, LOC9307478, LOC9309859, LOC9314671, LOC9318010, fgenesh1_pg.C_scaffold_3002835, fgenesh2_kg.3__232__AT3G02870.1